Fatty acid degradation - Vibrio parahaemolyticus UCM-V493
KEGG pathway vph00071
Organism: Vibrio parahaemolyticus UCM-V493 (Prokaryotes > Bacteria > other Gammaproteobacteria > Vibrio)
Projected from a reference pathway through KEGG orthologs, so not all of it need apply to this organism.
Class: Metabolism > Lipid metabolism

## beta-Oxidation (module M00087, complete in this genome)
1. Palmitoyl-CoA => trans-Hexadec-2-enoyl-CoA. Palmitoyl-CoA + FAD <=> trans-Hexadec-2-enoyl-CoA + FADH2 (R01279, EC 1.3.99.-). Catalysed by acyl-CoA dehydrogenase: VPUCM_0951, VPUCM_1987.
2. trans-Hexadec-2-enoyl-CoA <=> (S)-3-Hydroxyhexadecanoyl-CoA. (S)-3-Hydroxyhexadecanoyl-CoA <=> trans-Hexadec-2-enoyl-CoA + H2O (R04738, EC 4.2.1.17). Catalysed by 3-hydroxyacyl-CoA dehydrogenase / enoyl-CoA hydratase / 3-hydroxybutyryl-CoA epimerase: VPUCM_2296; 3-hydroxyacyl-CoA dehydrogenase / enoyl-CoA hydratase / 3-hydroxybutyryl-CoA epimerase / enoyl-CoA isomerase: VPUCM_0029.
3. (S)-3-Hydroxyhexadecanoyl-CoA <=> 3-Oxopalmitoyl-CoA. (S)-3-Hydroxyhexadecanoyl-CoA + NAD+ <=> 3-Oxopalmitoyl-CoA + NADH + H+ (R04737, EC 1.1.1.35). Catalysed by 3-hydroxyacyl-CoA dehydrogenase / enoyl-CoA hydratase / 3-hydroxybutyryl-CoA epimerase: VPUCM_2296; 3-hydroxyacyl-CoA dehydrogenase / enoyl-CoA hydratase / 3-hydroxybutyryl-CoA epimerase / enoyl-CoA isomerase: VPUCM_0029.
4. 3-Oxopalmitoyl-CoA <=> Tetradecanoyl-CoA + Acetyl-CoA. Tetradecanoyl-CoA + Acetyl-CoA <=> CoA + 3-Oxopalmitoyl-CoA (R03991, EC 2.3.1.16). Catalysed by acetyl-CoA acyltransferase: VPUCM_0028, VPUCM_2297.
5. Tetradecanoyl-CoA => trans-Tetradec-2-enoyl-CoA. Tetradecanoyl-CoA + FAD <=> trans-Tetradec-2-enoyl-CoA + FADH2 (R03990, EC 1.3.99.-). Catalysed by acyl-CoA dehydrogenase: VPUCM_0951, VPUCM_1987.
6. trans-Tetradec-2-enoyl-CoA <=> (S)-3-Hydroxytetradecanoyl-CoA. (S)-3-Hydroxytetradecanoyl-CoA <=> trans-Tetradec-2-enoyl-CoA + H2O (R04740, EC 4.2.1.17). Catalysed by 3-hydroxyacyl-CoA dehydrogenase / enoyl-CoA hydratase / 3-hydroxybutyryl-CoA epimerase: VPUCM_2296; 3-hydroxyacyl-CoA dehydrogenase / enoyl-CoA hydratase / 3-hydroxybutyryl-CoA epimerase / enoyl-CoA isomerase: VPUCM_0029.
7. (S)-3-Hydroxytetradecanoyl-CoA <=> 3-Oxotetradecanoyl-CoA. (S)-3-Hydroxytetradecanoyl-CoA + NAD+ <=> 3-Oxotetradecanoyl-CoA + NADH (R04739, EC 1.1.1.35). Catalysed by 3-hydroxyacyl-CoA dehydrogenase / enoyl-CoA hydratase / 3-hydroxybutyryl-CoA epimerase: VPUCM_2296; 3-hydroxyacyl-CoA dehydrogenase / enoyl-CoA hydratase / 3-hydroxybutyryl-CoA epimerase / enoyl-CoA isomerase: VPUCM_0029.
8. 3-Oxotetradecanoyl-CoA <=> Lauroyl-CoA + Acetyl-CoA. Lauroyl-CoA + Acetyl-CoA <=> CoA + 3-Oxotetradecanoyl-CoA (R03858, EC 2.3.1.16). Catalysed by acetyl-CoA acyltransferase: VPUCM_0028, VPUCM_2297.
9. Lauroyl-CoA => 2-trans-Dodecenoyl-CoA. Lauroyl-CoA + FAD <=> 2-trans-Dodecenoyl-CoA + FADH2 (R03857, EC 1.3.99.-). Catalysed by acyl-CoA dehydrogenase: VPUCM_0951, VPUCM_1987.
10. 2-trans-Dodecenoyl-CoA <=> (S)-3-Hydroxydodecanoyl-CoA. (S)-3-Hydroxydodecanoyl-CoA <=> 2-trans-Dodecenoyl-CoA + H2O (R04170, EC 4.2.1.17). Catalysed by 3-hydroxyacyl-CoA dehydrogenase / enoyl-CoA hydratase / 3-hydroxybutyryl-CoA epimerase: VPUCM_2296; 3-hydroxyacyl-CoA dehydrogenase / enoyl-CoA hydratase / 3-hydroxybutyryl-CoA epimerase / enoyl-CoA isomerase: VPUCM_0029.
11. (S)-3-Hydroxydodecanoyl-CoA <=> 3-Oxododecanoyl-CoA. (S)-3-Hydroxydodecanoyl-CoA + NAD+ <=> 3-Oxododecanoyl-CoA + NADH + H+ (R04741, EC 1.1.1.35). Catalysed by 3-hydroxyacyl-CoA dehydrogenase / enoyl-CoA hydratase / 3-hydroxybutyryl-CoA epimerase: VPUCM_2296; 3-hydroxyacyl-CoA dehydrogenase / enoyl-CoA hydratase / 3-hydroxybutyryl-CoA epimerase / enoyl-CoA isomerase: VPUCM_0029.
12. 3-Oxododecanoyl-CoA <=> Decanoyl-CoA + Acetyl-CoA. Decanoyl-CoA + Acetyl-CoA <=> CoA + 3-Oxododecanoyl-CoA (R04742, EC 2.3.1.16). Catalysed by acetyl-CoA acyltransferase: VPUCM_0028, VPUCM_2297.
13. Decanoyl-CoA => trans-Dec-2-enoyl-CoA. Decanoyl-CoA + FAD <=> trans-Dec-2-enoyl-CoA + FADH2 (R04754, EC 1.3.99.-). Catalysed by acyl-CoA dehydrogenase: VPUCM_0951, VPUCM_1987.
14. trans-Dec-2-enoyl-CoA <=> (S)-Hydroxydecanoyl-CoA. (S)-Hydroxydecanoyl-CoA <=> trans-Dec-2-enoyl-CoA + H2O (R04744, EC 4.2.1.17). Catalysed by 3-hydroxyacyl-CoA dehydrogenase / enoyl-CoA hydratase / 3-hydroxybutyryl-CoA epimerase: VPUCM_2296; 3-hydroxyacyl-CoA dehydrogenase / enoyl-CoA hydratase / 3-hydroxybutyryl-CoA epimerase / enoyl-CoA isomerase: VPUCM_0029.
15. (S)-Hydroxydecanoyl-CoA <=> 3-Oxodecanoyl-CoA. Reaction R04743. No gene is listed for this step.
16. 3-Oxodecanoyl-CoA <=> Octanoyl-CoA + Acetyl-CoA. Octanoyl-CoA + Acetyl-CoA <=> CoA + 3-Oxodecanoyl-CoA (R03778, EC 2.3.1.16). Catalysed by acetyl-CoA acyltransferase: VPUCM_0028, VPUCM_2297.
17. Octanoyl-CoA => trans-Oct-2-enoyl-CoA. Octanoyl-CoA + FAD <=> trans-Oct-2-enoyl-CoA + FADH2 (R03777, EC 1.3.99.-). Catalysed by acyl-CoA dehydrogenase: VPUCM_0951, VPUCM_1987.
18. trans-Oct-2-enoyl-CoA <=> (S)-3-Hydroxyoctanoyl-CoA. (S)-3-Hydroxyoctanoyl-CoA <=> trans-Oct-2-enoyl-CoA + H2O (R04746, EC 4.2.1.17). Catalysed by 3-hydroxyacyl-CoA dehydrogenase / enoyl-CoA hydratase / 3-hydroxybutyryl-CoA epimerase: VPUCM_2296; 3-hydroxyacyl-CoA dehydrogenase / enoyl-CoA hydratase / 3-hydroxybutyryl-CoA epimerase / enoyl-CoA isomerase: VPUCM_0029.
19. (S)-3-Hydroxyoctanoyl-CoA <=> 3-Oxooctanoyl-CoA. (S)-3-Hydroxyoctanoyl-CoA + NAD+ <=> 3-Oxooctanoyl-CoA + NADH + H+ (R04745, EC 1.1.1.35). Catalysed by 3-hydroxyacyl-CoA dehydrogenase / enoyl-CoA hydratase / 3-hydroxybutyryl-CoA epimerase: VPUCM_2296; 3-hydroxyacyl-CoA dehydrogenase / enoyl-CoA hydratase / 3-hydroxybutyryl-CoA epimerase / enoyl-CoA isomerase: VPUCM_0029.
20. 3-Oxooctanoyl-CoA <=> Hexanoyl-CoA + Acetyl-CoA. Hexanoyl-CoA + Acetyl-CoA <=> CoA + 3-Oxooctanoyl-CoA (R04747, EC 2.3.1.16). Catalysed by acetyl-CoA acyltransferase: VPUCM_0028, VPUCM_2297.
21. Hexanoyl-CoA => trans-Hex-2-enoyl-CoA. Hexanoyl-CoA + FAD <=> trans-Hex-2-enoyl-CoA + FADH2 (R04751, EC 1.3.99.-). Catalysed by acyl-CoA dehydrogenase: VPUCM_0951, VPUCM_1987.
22. trans-Hex-2-enoyl-CoA <=> (S)-Hydroxyhexanoyl-CoA. (S)-Hydroxyhexanoyl-CoA <=> trans-Hex-2-enoyl-CoA + H2O (R04749, EC 4.2.1.17). Catalysed by 3-hydroxyacyl-CoA dehydrogenase / enoyl-CoA hydratase / 3-hydroxybutyryl-CoA epimerase: VPUCM_2296; 3-hydroxyacyl-CoA dehydrogenase / enoyl-CoA hydratase / 3-hydroxybutyryl-CoA epimerase / enoyl-CoA isomerase: VPUCM_0029.
23. (S)-Hydroxyhexanoyl-CoA <=> 3-Oxohexanoyl-CoA. (S)-Hydroxyhexanoyl-CoA + NAD+ <=> 3-Oxohexanoyl-CoA + NADH + H+ (R04748, EC 1.1.1.35). Catalysed by 3-hydroxyacyl-CoA dehydrogenase / enoyl-CoA hydratase / 3-hydroxybutyryl-CoA epimerase: VPUCM_2296; 3-hydroxyacyl-CoA dehydrogenase / enoyl-CoA hydratase / 3-hydroxybutyryl-CoA epimerase / enoyl-CoA isomerase: VPUCM_0029.
24. 3-Oxohexanoyl-CoA <=> Butanoyl-CoA + Acetyl-CoA. Acetyl-CoA + Butanoyl-CoA <=> CoA + 3-Oxohexanoyl-CoA (R01177, EC 2.3.1.16, 2.3.1.9). Catalysed by acetyl-CoA C-acetyltransferase: VPUCM_20472, VPUCM_20555, VPUCM_21022; acetyl-CoA acyltransferase: VPUCM_0028, VPUCM_2297.
25. Butanoyl-CoA => Crotonoyl-CoA. Butanoyl-CoA + FAD <=> FADH2 + Crotonoyl-CoA (R01175, EC 1.3.99.-). Catalysed by acyl-CoA dehydrogenase: VPUCM_0951, VPUCM_1987.
26. Crotonoyl-CoA <=> (S)-3-Hydroxybutanoyl-CoA. (S)-3-Hydroxybutanoyl-CoA <=> Crotonoyl-CoA + H2O (R03026, EC 4.2.1.17). Catalysed by 3-hydroxyacyl-CoA dehydrogenase / enoyl-CoA hydratase / 3-hydroxybutyryl-CoA epimerase: VPUCM_2296; 3-hydroxyacyl-CoA dehydrogenase / enoyl-CoA hydratase / 3-hydroxybutyryl-CoA epimerase / enoyl-CoA isomerase: VPUCM_0029.
27. (S)-3-Hydroxybutanoyl-CoA <=> Acetoacetyl-CoA. (S)-3-Hydroxybutanoyl-CoA + NAD+ <=> Acetoacetyl-CoA + NADH + H+ (R01975, EC 1.1.1.35). Catalysed by 3-hydroxyacyl-CoA dehydrogenase / enoyl-CoA hydratase / 3-hydroxybutyryl-CoA epimerase: VPUCM_2296; 3-hydroxyacyl-CoA dehydrogenase / enoyl-CoA hydratase / 3-hydroxybutyryl-CoA epimerase / enoyl-CoA isomerase: VPUCM_0029.
28. Acetoacetyl-CoA <=> Acetyl-CoA. 2 Acetyl-CoA <=> CoA + Acetoacetyl-CoA (R00238, EC 2.3.1.16, 2.3.1.9). Catalysed by acetyl-CoA C-acetyltransferase: VPUCM_20472, VPUCM_20555, VPUCM_21022; acetyl-CoA acyltransferase: VPUCM_0028, VPUCM_2297.

## Further reactions
  Hexadecanoic acid <=> Palmitoyl-CoA. ATP + Hexadecanoic acid + CoA <=> AMP + Palmitoyl-CoA + Diphosphate (R01280, EC 6.2.1.3). Catalysed by long-chain-fatty-acid---CoA ligase: VPUCM_0372, VPUCM_0971, VPUCM_1255, VPUCM_20526.
  (S)-3-Hydroxybutanoyl-CoA <=> (R)-3-Hydroxybutanoyl-CoA (R03276, EC 5.1.2.3). Catalysed by 3-hydroxyacyl-CoA dehydrogenase / enoyl-CoA hydratase / 3-hydroxybutyryl-CoA epimerase: VPUCM_2296; 3-hydroxyacyl-CoA dehydrogenase / enoyl-CoA hydratase / 3-hydroxybutyryl-CoA epimerase / enoyl-CoA isomerase: VPUCM_0029.
  cis,cis-3,6-Dodecadienoyl-CoA <=> trans,cis-Lauro-2,6-dienoyl-CoA (R04756, EC 5.3.3.8). Catalysed by 3-hydroxyacyl-CoA dehydrogenase / enoyl-CoA hydratase / 3-hydroxybutyryl-CoA epimerase / enoyl-CoA isomerase: VPUCM_0029.
  Primary alcohol <=> Aldehyde. Primary alcohol + NAD+ <=> Aldehyde + NADH + H+ (R00623, EC 1.1.1.1). Catalysed by S-(hydroxymethyl)glutathione dehydrogenase / alcohol dehydrogenase: VPUCM_20065; acetaldehyde dehydrogenase / alcohol dehydrogenase: VPUCM_2224; alcohol dehydrogenase: VPUCM_21077.

## Modules complete in this genome
  beta-Oxidation, acyl-CoA synthesis (M00086)
  beta-Oxidation (M00087)
